L-lysine biosynthesis via DAP pathway in Urbifossiella limnaea

Class: Amino-acid biosynthesis. Proteins placed by automatic annotation (unreviewed entries).

Sub-pathway: (S)-tetrahydrodipicolinate from L-aspartate
Step 1 of 4: aspartate kinase (EC 2.7.2.4). Genes: lysC (ETAA1_45770, A0A517XYJ9)
  L-aspartate + ATP = 4-phospho-L-aspartate + ADP [RHEA:23776]
Step 2 of 4: aspartate-semialdehyde dehydrogenase (EC 1.2.1.11). Genes: asd2 (ETAA1_00640, A0A517XKZ6)
  L-aspartate 4-semialdehyde + phosphate + NADP(+) = 4-phospho-L-aspartate + NADPH + H(+) [RHEA:24284]
Step 3 of 4: 4-hydroxy-tetrahydrodipicolinate synthase (EC 4.3.3.7). Genes: dapA_1 (ETAA1_47190, A0A517XZ26), dapA_2 (ETAA1_47670, A0A517XZ48)
  L-aspartate 4-semialdehyde + pyruvate = (2S,4S)-4-hydroxy-2,3,4,5-tetrahydrodipicolinate + H2O + H(+) [RHEA:34171]
Step 4 of 4: 4-hydroxy-tetrahydrodipicolinate reductase (EC 1.17.1.8). Genes: dapB (ETAA1_51220, A0A517Y043)
  (S)-2,3,4,5-tetrahydrodipicolinate + NAD(+) + H2O = (2S,4S)-4-hydroxy-2,3,4,5-tetrahydrodipicolinate + NADH + H(+) [RHEA:35323]
  (S)-2,3,4,5-tetrahydrodipicolinate + NADP(+) + H2O = (2S,4S)-4-hydroxy-2,3,4,5-tetrahydrodipicolinate + NADPH + H(+) [RHEA:35331]

Sub-pathway: DL-2,6-diaminopimelate from LL-2,6-diaminopimelate
Step 1 of 1: diaminopimelate epimerase (EC 5.1.1.7). Genes: dapF (ETAA1_23670, A0A517XSC9)
  (2S,6S)-2,6-diaminopimelate = meso-2,6-diaminopimelate [RHEA:15393]

Sub-pathway: L-lysine from DL-2,6-diaminopimelate
Step 1 of 1: diaminopimelate decarboxylase (EC 4.1.1.20). Genes: lysA (ETAA1_42650, A0A517XXP5)
  meso-2,6-diaminopimelate + H(+) = L-lysine + CO2 [RHEA:15101]
